L-tryptophan biosynthesis in Laccaria bicolor S238N-H82

Class: Amino-acid biosynthesis. Proteins placed by automatic annotation (unreviewed entries).

Sub-pathway: L-tryptophan from chorismate
Step 4 of 5: indole-3-glycerol-phosphate synthase (EC 4.1.1.48); phosphoribosylanthranilate isomerase (EC 5.3.1.24); anthranilate synthase (EC 4.1.3.27). Genes: TrpC (LACBIDRAFT_232455, B0D0Y7), LACBIDRAFT_295901 (B0E006)
  1-(2-carboxyphenylamino)-1-deoxy-D-ribulose 5-phosphate + H(+) = (1S,2R)-1-C-(indol-3-yl)glycerol 3-phosphate + CO2 + H2O [RHEA:23476]
  N-(5-phospho-beta-D-ribosyl)anthranilate = 1-(2-carboxyphenylamino)-1-deoxy-D-ribulose 5-phosphate [RHEA:21540]
  chorismate + L-glutamine = anthranilate + pyruvate + L-glutamate + H(+) [RHEA:21732]
Step 5 of 5: tryptophan synthase (EC 4.2.1.20). Genes: TRP1 (LACBIDRAFT_187542, B0CS16)
  (1S,2R)-1-C-(indol-3-yl)glycerol 3-phosphate + L-serine = D-glyceraldehyde 3-phosphate + L-tryptophan + H2O [RHEA:10532]

Not placed at a step:
Other members. Genes: LACBIDRAFT_315942 (B0D3J2)
